Organism: Marinithermus hydrothermalis DSM 14884, genome GCF_000195335.1 (Deinococcota); 10 of 18 orthologous groups of one pathway present.

- Pgi, Glucose-6-phosphate isomerase (COG0166; EC 5.3.1.9): MARKY_RS09815 (WP_013704730.1, 446 aa)
- PfkA, 6-phosphofructokinase, ATP- or PPi-dependent (COG0205; EC 2.7.1.11;EC 2.7.1.90): MARKY_RS08975 (WP_013704564.1, 322 aa)
- RbsK, 6-phosphofructokinase, ribokinase family (COG0524; EC 2.7.1.11): MARKY_RS01660 (WP_013703135.1, 260 aa), MARKY_RS03310 (WP_013703452.1, 309 aa), MARKY_RS04550 (WP_013703699.1, 298 aa)
- TpiA, Triosephosphate isomerase (COG0149; EC 5.3.1.1): MARKY_RS06055 (WP_013703996.1, 251 aa)
- GapA, Glyceraldehyde-3-phosphate dehydrogenase (COG0057; EC 1.2.1.12): MARKY_RS06065 (WP_013703998.1, 330 aa), MARKY_RS06655 (WP_218916192.1, 338 aa)
- Pgk, 3-phosphoglycerate kinase (COG0126; EC 2.7.2.3): MARKY_RS06060 (WP_013703997.1, 390 aa)
- GpmI, Phosphoglycerate mutase, BPG-independent (COG0696; EC 5.4.2.12): MARKY_RS12220 (WP_013704513.1, 269 aa)
- ApgM, Phosphoglycerate mutase, BPG-independent, archaeal type (COG3635; EC 5.4.2.12): MARKY_RS00810 (WP_148230438.1, 409 aa)
- Eno, Enolase (COG0148; EC 4.2.1.11): MARKY_RS00015 (WP_013702823.1, 422 aa)
- PykF, Pyruvate kinase (COG0469; EC 2.7.1.40): MARKY_RS00020 (WP_013702824.1, 473 aa)
Not found in this genome: Glk (COG0837), Hxk (COG5026), OxdD (COG2140), Pfk2 (COG4809), Fba (COG0191), Fba1 (COG3588), FbaB (COG1830), GpmA (COG0588)

Pathway or system: Glycolysis.
